Organism: Peptostreptococcus CBA3647, genome GCF_027125355.1 (Clostridia); 1 of 17 orthologous groups of one pathway present.

- Ycf37, Photosystem I assembly protein Ycf37, contains TPR repeats (COG5714): O0R46_RS04830 (WP_269312460.1, 616 aa)
Not found in this genome: PsaA (COG5701), PsaB (COG5702), PsaC (COG5703), PsaD (COG5704), PsaE (COG5705), PsaF (COG5706), PsaI (COG5707), PsaJ (COG5708), PsaK (COG5709), PsaL (COG5710), PsaM (COG5711), Ycf4 (COG5712), Ycf3 (COG5713), Ycf33 (COG5715), LHCA5 (COG5743), PsaX (COG5745)

Pathway or system: Photosystem I.
